Acetylcholine binding and downstream events

Organism: Danio rerio
Source: Reactome R-DRE-181431; GO: chemical synaptic transmission (GO:0007268)

Inferred computationally, by protein orthology, from the curated human pathway; names of forms and residue numbers follow that pathway's proteins.

Evidence (PubMed): 19481063, 11532443, 18691557, 19126755

Parent pathway: Neurotransmitter receptors and postsynaptic signal transmission
Sub-pathways:
- Postsynaptic nicotinic acetylcholine receptors
- Presynaptic nicotinic acetylcholine receptors

Genes (sub-pathways included) (9): A0A0G2L879, chrna1, chrna2a, chrna4b, chrna5, chrna6, chrnb2, chrnb3b, chrnb4